# Phosphotransferase system (PTS) - Pelodictyon phaeoclathratiforme
KEGG pathway pph02060
Organism: Pelodictyon phaeoclathratiforme (Prokaryotes > Bacteria > Chlorobiota > Pelodictyon)
The steps and any description are KEGG's general ones. This genome's genes are matched to them by orthology.
Class: Environmental Information Processing > Membrane transport

The phosphoenolpyruvate (PEP)-dependent phosphotransferase system (PTS) is a major mechanism used by bacteria for uptake of carbohydrates, particularly hexoses, hexitols, and disaccharides, where the source of energy is from PEP. The PTS consists of two general components, enzyme I (EI) and histidine phosphocarrier protein (HPr), and of membrane-bound sugar specific permeases (enzymes II). Each enzyme II (EII) complex consists of one or two hydrophobic integral membrane domains (domains C and D) and two hydrophilic domains (domains A and B). EII complexes may exist as distinct proteins or as a single multidomain protein. The PTS catalyzes the uptake of carbohydrates and their conversion into their respective phosphoesters during transport. There are four successive phosphoryl transfers in the PTS. Initial autophosphorylation of EI, using PEP as a substrate, is followed by transfer of the phosphoryl group from EI to HPr. EIIA catalyzes the self-phosphoryl transfer from HPr after which the phosphoryl group is transferred to histidine or cysteine residues of EIIB. The sugar is transported through the membrane-bound EIIC and is phosphorylated by the appropriate sugar-specific EIIB.

## Interactions and regulation (reference wiring, genes placed by orthology)
- Key: -> activation, -| inhibition, => induced expression, =| repressed expression, --- binding, -+- dissociation, ..> indirect effect, -/- lost interaction, ... state change.
- Ppha_2607 [ptsI] -> Ppha_0254 [ptsH] (phosphorylation)
- Ppha_0254 [ptsH] -> Ppha_0392 [fruB] (phosphorylation)

## Genes
- Ppha_2607: phosphoenolpyruvate-protein phosphotransferase [K08483; EC 2.7.3.9]
- Ppha_0254: Phosphotransferase system, phosphocarrier protein HPr [K02784]
- Ppha_0392: putative PTS IIA-like nitrogen-regulatory protein PtsN [K02768; EC 2.7.1.202]
